Urea degradation in Pseudoalteromonas phenolica

Class: Nitrogen metabolism. Proteins placed by automatic annotation (unreviewed entries).

Sub-pathway: CO(2) and NH(3) from urea (urease route)
Step 1 of 1: urease (EC 3.5.1.5). Genes: ureA (PP2015_3990, A0A0S2K7S4), ureC (PP2015_3988, A0A0S2K896), ureB (PP2015_3989, A0A0S2K8A3)
  urea + 2 H2O + H(+) = hydrogencarbonate + 2 NH4(+) [RHEA:20557]
